A KEGG organism pathway
Organism: Marinagarivorans cellulosilyticus (Prokaryotes > Bacteria > other Gammaproteobacteria > Marinagarivorans)
Genes are placed on KEGG's reference pathway by orthology. The organism may not use every step.
Only part of this genome's gene assignments is listed here.

Reactions
- 4-Hydroxy-2-oxopentanoate => Acetaldehyde. Acetaldehyde + Pyruvate <=> 4-Hydroxy-2-oxopentanoate (R00750, EC 4.1.3.39). Catalysed by 4-hydroxy 2-oxovalerate aldolase: MARGE09_P3482.
- Phenylpyruvate <=> L-Phenylalanine. L-Phenylalanine + 2-Oxoglutarate <=> Phenylpyruvate + L-Glutamate (R00694, EC 2.6.1.1, 2.6.1.9). Catalysed by aspartate aminotransferase: MARGE09_P3637; histidinol-phosphate aminotransferase: MARGE09_P0627.
- Phenylpyruvate => 2-Hydroxyphenylacetate. Phenylpyruvate + Oxygen <=> 2-Hydroxyphenylacetate + CO2 (R01372, EC 1.13.11.27). Catalysed by 4-hydroxyphenylpyruvate dioxygenase: MARGE09_P3570.

The pathway described above: Phenylalanine metabolism - Marinagarivorans cellulosilyticus
KEGG pathway marq00360
Class: Metabolism > Amino acid metabolism
